Organism: Setaria viridis
Source: MapMan bin assignment (PLAZA 5.0)

Component RPA1 (6):
- LOC117839996 (replication protein A 70 kDa DNA-binding subunit A)
- LOC117849636 (replication protein A 70 kDa DNA-binding subunit C)
- LOC117849635 (replication protein A 70 kDa DNA-binding subunit C)
- LOC117835137 (replication protein A 70 kDa DNA-binding subunit B)
- LOC117835756 (replication protein A 70 kDa DNA-binding subunit C)
- LOC117847380 (replication protein A 70 kDa DNA-binding subunit C)

Component RPA2 (4):
LOC117841675, LOC117853810, LOC117863426, LOC117865515

Component RPA3 (2):
- LOC117839122 (replication protein A 14 kDa subunit)
- LOC117854839 (replication protein A 14 kDa subunit)

MapMan bin: Cell cycle organisation > DNA replication > elongation > single-stranded-DNA binding RPA complex
Identifier: 13.2.3.5
Parent bin: Cell cycle organisation > DNA replication > elongation
Child terms with annotated genes: Cell cycle organisation > DNA replication > elongation > single-stranded-DNA binding RPA complex > component RPA1 (6); Cell cycle organisation > DNA replication > elongation > single-stranded-DNA binding RPA complex > component RPA2 (4); Cell cycle organisation > DNA replication > elongation > single-stranded-DNA binding RPA complex > component RPA3 (2)
